Glyoxylate and dicarboxylate metabolism - Amycolatopsis coloradensis
KEGG pathway acor00630
Organism: Amycolatopsis coloradensis (Prokaryotes > Bacteria > Actinomycetota > Amycolatopsis)
Derived from the reference map by orthology, which does not show that the pathway is active here.
Only part of this genome's gene assignments is listed here.
Class: Metabolism > Carbohydrate metabolism

Propanoyl-CoA metabolism, propanoyl-CoA => succinyl-CoA (module M00741, partly present)
1. Propanoyl-CoA => (S)-Methylmalonyl-CoA. Reaction R01859.
2. (S)-Methylmalonyl-CoA => (R)-Methylmalonyl-CoA. (R)-Methylmalonyl-CoA <=> (S)-Methylmalonyl-CoA (R02765, EC 5.1.99.1). Catalysed by methylmalonyl-CoA/ethylmalonyl-CoA epimerase: mce (LCL61_34355).
3. (R)-Methylmalonyl-CoA <=> Succinyl-CoA (R00833, EC 5.4.99.2). Catalysed by methylmalonyl-CoA mutase: scpA (LCL61_40190).

Further reactions
* Acetyl-CoA => Acetoacetyl-CoA. 2 Acetyl-CoA <=> CoA + Acetoacetyl-CoA (R00238, EC 2.3.1.9). Catalysed by acetyl-CoA C-acetyltransferase: LCL61_13845.
* (2S)-Ethylmalonyl-CoA <=> (2R)-Ethylmalonyl-CoA (R09979, EC 5.1.99.1). Catalysed by methylmalonyl-CoA/ethylmalonyl-CoA epimerase: mce.
* (2R)-Ethylmalonyl-CoA <=> (2S)-Methylsuccinyl-CoA (R09292, EC 5.4.99.63). Catalysed by ethylmalonyl-CoA mutase: LCL61_35225.
* Glycine => L-Serine. 5,10-Methylenetetrahydrofolate + Glycine + H2O <=> Tetrahydrofolate + L-Serine (R00945, EC 2.1.2.1). Catalysed by glycine hydroxymethyltransferase: glyA (LCL61_02685), glyA (LCL61_32910).
* Glycine => Ammonia. Glycine + Tetrahydrofolate + NAD+ <=> 5,10-Methylenetetrahydrofolate + Ammonia + CO2 + NADH + H+ (R01221, EC 1.4.1.27). Catalysed by glycine cleavage system P protein (glycine dehydrogenase): gcvP (LCL61_26090), gcvP (LCL61_32925); dihydrolipoyl dehydrogenase: lpdA (LCL61_09475), lpdA (LCL61_15475); glycine cleavage system T protein (aminomethyltransferase): gcvT (LCL61_32920); glycine cleavage system H protein: gcvH (LCL61_26120), gcvH (LCL61_32915).
* Isocitrate => Glyoxylate. Isocitrate <=> Succinate + Glyoxylate (R00479, EC 4.1.3.1). Catalysed by isocitrate/methylisocitrate lyase: aceA (LCL61_33985).
* (S)-Malate <=> Glyoxylate. (S)-Malate + CoA <=> Acetyl-CoA + H2O + Glyoxylate (R00472, EC 2.3.3.9). Catalysed by malate synthase: aceB (LCL61_14465), aceB (LCL61_33980).
* Glyoxylate => 2-Hydroxy-3-oxopropanoate. 2 Glyoxylate <=> 2-Hydroxy-3-oxopropanoate + CO2 (R00013, EC 4.1.1.47). Catalysed by tartronate-semialdehyde synthase: gcl (LCL61_22395).
* Hydroxypyruvate <=> 2-Hydroxy-3-oxopropanoate (R01394, EC 5.3.1.22). Catalysed by hydroxypyruvate isomerase: LCL61_22385.
* D-Glycerate => 2-Phospho-D-glycerate. D-Glycerate + ATP <=> 2-Phospho-D-glycerate + ADP (R08572, EC 2.7.1.165). Catalysed by glycerate 2-kinase: LCL61_14170.
* Acetate => Acetyl-CoA. ATP + Acetate + CoA <=> AMP + Diphosphate + Acetyl-CoA (R00235, EC 6.2.1.1). Catalysed by acetyl-CoA synthetase: LCL61_22885.
* N-Formylderivatives => Formate. 10-Formyltetrahydrofolate + H2O <=> Formate + Tetrahydrofolate (R00944, EC 3.5.1.10). Catalysed by formyltetrahydrofolate deformylase: purU (LCL61_11610).

Modules complete in this genome
* Glyoxylate cycle (M00012)
* Glycine cleavage system (M00621)
